Organism: Pseudooceanicola algae. Proteins placed by automatic annotation (unreviewed entries).

Other members. Genes: mdoG_1 (PSAL_000250, A0A418SGX3), mdoG_2 (PSAL_017790, A0A418SHM1)

Pathway: osmoregulated periplasmic glucan (OPG) biosynthesis (glycan metabolism) in Pseudooceanicola algae.
